Siroheme biosynthesis in Methanoculleus sediminis

Class: Porphyrin-containing compound metabolism. Proteins placed by automatic annotation (unreviewed entries).

Sub-pathway: sirohydrochlorin from precorrin-2
Step 1 of 1: precorrin-2 dehydrogenase (EC 1.3.1.76). Genes: SZ63_09665 (A0A0H1QXA0)
  precorrin-2 + NAD(+) = sirohydrochlorin + NADH + 2 H(+) [RHEA:15613]
